Lateral root emergence

Organism: Arachis ipaensis
Source: Plant Reactome R-AIP-9675304; GO: lateral root development (GO:0048527)

Inferred computationally, by protein orthology, from the curated rice pathway; names of forms and residue numbers follow that pathway's proteins.

Parent pathway: Lateral root development

Steps:

Reaction 1: Expression of ARF3
Outputs: Homologues of ARF15
Location: nucleoplasm
Where:
  Homologues of ARF15 = any of Araip.E2SK1, Araip.6YN2V

Participating genes (2): Araip.6YN2V, Araip.E2SK1